UMP biosynthesis via de novo pathway in Streptococcus rubneri

Class: Pyrimidine metabolism. Proteins placed by automatic annotation (unreviewed entries).

Sub-pathway: (S)-dihydroorotate from bicarbonate
Step 1 of 3: carbamoyl-phosphate synthase (glutamine-hydrolyzing) (EC 6.3.5.5); glutaminase (EC 3.5.1.2). Genes: carA (E5S68_03195, A0A4Z1DZ21)
  hydrogencarbonate + L-glutamine + 2 ATP + H2O = carbamoyl phosphate + L-glutamate + 2 ADP + phosphate + 2 H(+) [RHEA:18633]
  L-glutamine + H2O = L-glutamate + NH4(+) [RHEA:15889]
Step 2 of 3: aspartate carbamoyltransferase (EC 2.1.3.2). Genes: pyrB (E5S68_03200, A0A4Z1DWQ0)
  carbamoyl phosphate + L-aspartate = N-carbamoyl-L-aspartate + phosphate + H(+) [RHEA:20013]
Step 3 of 3: dihydroorotase (EC 3.5.2.3). Genes: pyrC (E5S68_02305, A0A4Z1DYG7)
  (S)-dihydroorotate + H2O = N-carbamoyl-L-aspartate + H(+) [RHEA:24296]

Sub-pathway: orotate from (S)-dihydroorotate (NAD(+) route)
Step 1 of 1: dihydroorotate dehydrogenase (NAD(+)) (EC 1.3.1.14). Genes: pyrD (E5S68_02270, A0A4Z1DTL2)
  (S)-dihydroorotate + NAD(+) = orotate + NADH + H(+) [RHEA:13513]
  (S)-dihydroorotate + A = orotate + AH2 [RHEA:18073]

Sub-pathway: UMP from orotate
Step 1 of 2: orotate phosphoribosyltransferase (EC 2.4.2.10). Genes: pyrE (E5S68_02280, A0A4Z1DTC4)
  orotidine 5'-phosphate + diphosphate = orotate + 5-phospho-alpha-D-ribose 1-diphosphate [RHEA:10380]
Step 2 of 2: orotidine-5'-phosphate decarboxylase (EC 4.1.1.23). Genes: pyrF (E5S68_02275, A0A4Z1DT68)
  orotidine 5'-phosphate + H(+) = UMP + CO2 [RHEA:11596]

Not placed at a step:
Member: dihydroorotate oxidase (fumarate) (EC 1.3.98.1). Genes: pyrD (E5S68_06300, A0A4Z1DV05)
  (S)-dihydroorotate + fumarate = orotate + succinate [RHEA:30059]
  (S)-dihydroorotate + A = orotate + AH2 [RHEA:18073]
Other members. Genes: pyrK (E5S68_02265, A0A4Z1DWU5)
